Organism: Lupinus albus
Source: MapMan bin assignment (PLAZA 5.0)

Genes assigned to this bin (3):
- Lalb_Chr05g0217931
- Lalb_Chr07g0180261
- Lalb_Chr13g0300371

MapMan bin: Secondary metabolism > phenolics > flavonoid biosynthesis > flavonol glycosides > flavonol-3-O-rhamnosyltransferase
Identifier: 9.2.2.7.2
Parent bin: Secondary metabolism > phenolics > flavonoid biosynthesis > flavonol glycosides
